Complex: Predicted complex RIMS4-SPATA6-TBC1D3F-WDR83 and others
Organism: Homo sapiens
Complex Portal accession: CPX-24774

Components:
1. TBC1D3F (TBC1 domain family member 3F, UniProt A6NER0)
2. ZNF140 (Zinc finger protein 140, UniProt P52738)
3. ZBTB49 (Zinc finger and BTB domain-containing protein 49, UniProt Q6ZSB9)
4. WDR83 (WD repeat domain-containing protein 83, UniProt Q9BRX9)
5. RIMS4 (Regulating synaptic membrane exocytosis protein 4, UniProt Q9H426)
6. SPATA6 (Spermatogenesis-associated protein 6, UniProt Q9NWH7)

hu.MAP: huMAP3_14564.1
Evidence: machine learning method evidence used in automatic assertion (ECO:0008004)